Chromatin organisation > histone chaperone activities > histone chaperone (NASP)
Chenopodium quinoa, MapMan bin assignment (PLAZA 5.0)

Identifier: 12.2.5
Parent bin: Chromatin organisation > histone chaperone activities

Genes assigned to this bin (2):
- LOC110692723 (histone-binding protein N1/N2-like)
- LOC110723270 (histone-binding protein N1/N2-like)
